# Glutathione metabolism - Streptococcus pseudopneumoniae
KEGG pathway std00480
Organism: Streptococcus pseudopneumoniae (Prokaryotes > Bacteria > Bacilli > Streptococcus)
Genes are placed on KEGG's reference pathway by orthology. The organism may not use every step.
Class: Metabolism > Metabolism of other amino acids

Reactions
- gamma-L-Glutamyl-L-cysteine => Glutathione. ATP + gamma-L-Glutamyl-L-cysteine + Glycine <=> ADP + Orthophosphate + Glutathione (R00497, EC 6.3.2.3). Catalysed by glutathione synthase: SPPN_10425.
- NADPH + Glutathione disulfide => NADP+ + Glutathione. 2 Glutathione + NADP+ <=> Glutathione disulfide + NADPH + H+ (R00115, EC 1.8.1.7). Catalysed by glutathione reductase (NADPH): SPPN_04015.
- Glutathione => Glutathione disulfide. Hydrogen peroxide + 2 Glutathione <=> Glutathione disulfide + 2 H2O (R00274, EC 1.11.1.9). Catalysed by glutathione peroxidase: SPPN_09920.
- Cys-Gly => Glycine + L-Cysteine. Cys-Gly + H2O <=> L-Cysteine + Glycine (R00899, EC 3.4.11.2). Catalysed by aminopeptidase N: SPPN_04085.
- R-S-Cysteinylglycine => S-Substituted L-cysteine + Glycine. R-S-Cysteinylglycine + H2O <=> S-Substituted L-cysteine + Glycine (R04951, EC 3.4.11.2). Catalysed by aminopeptidase N: SPPN_04085.
- NADP+ => NADPH. 6-Phospho-D-gluconate + NADP+ <=> D-Ribulose 5-phosphate + CO2 + NADPH + H+ (R01528, EC 1.1.1.44). Catalysed by 6-phosphogluconate dehydrogenase: SPPN_02220.
- NADP+ => NADPH. beta-D-Glucose 6-phosphate + NADP+ <=> D-Glucono-1,5-lactone 6-phosphate + NADPH + H+ (R02736, EC 1.1.1.363, 1.1.1.49). Catalysed by glucose-6-phosphate 1-dehydrogenase: SPPN_06055.
- Putrescine => Spermidine. S-Adenosylmethioninamine + Putrescine <=> 5'-Methylthioadenosine + Spermidine (R01920, EC 2.5.1.16). Catalysed by spermidine synthase: SPPN_06440.
- Cadaverine => Aminopropylcadaverine. S-Adenosylmethioninamine + Cadaverine <=> 5'-Methylthioadenosine + Aminopropylcadaverine (R08359, EC 2.5.1.16). Catalysed by spermidine synthase: SPPN_06440.

Compounds on the reference map, across all species
NADPH; NADP+; Acetyl-CoA; L-Glutamate; Glycine; Glutathione; Ascorbate; L-Ornithine; L-Cysteine; Glutathione disulfide; Putrescine; L-Amino acid; Spermidine; gamma-L-Glutamyl-L-cysteine; Spermine; RX; Cys-Gly; Cadaverine; 5-Oxoproline; Trypanothione; R-S-Glutathione; Trypanothione disulfide; Bis-gamma-glutamylcystine; (5-L-Glutamyl)-L-amino acid; Dehydroascorbate; S-Substituted L-cysteine; S-Substituted N-acetyl-L-cysteine; R-S-Cysteinylglycine; Glutathionylspermidine; Glutathionylspermine; Bis(glutathionyl)spermine; Bis(glutathionyl)spermine disulfide; Aminopropylcadaverine; Glutathionylaminopropylcadaverine; Homotrypanothione; Homotrypanothione disulfide; Tryparedoxin; Tryparedoxin disulfide

Related pathways
- Arginine biosynthesis; Alanine, aspartate and glutamate metabolism; Cysteine and methionine metabolism; Taurine and hypotaurine metabolism; Cyanoamino acid metabolism
